Inositol phosphate metabolism - Drosophila willistoni
KEGG pathway dwi00562
Organism: Drosophila willistoni (Eukaryotes > Animals > Insects > Diptera)
Genes are placed on KEGG's reference pathway by orthology. The organism may not use every step.
Class: Metabolism > Carbohydrate metabolism

Inositol phosphate metabolism, PI=> PIP2 => Ins(1,4,5)P3 => Ins(1,3,4,5)P4 (module M00130, complete in this genome):
Step 1: 1-Phosphatidyl-D-myo-inositol => 1-Phosphatidyl-1D-myo-inositol 4-phosphate. ATP + 1-Phosphatidyl-D-myo-inositol <=> ADP + 1-Phosphatidyl-1D-myo-inositol 4-phosphate (R03361, EC 2.7.1.67). Catalysed by phosphatidylinositol 4-kinase A: Pi4KIIIalpha (6648993); phosphatidylinositol 4-kinase type 2: Pi4KIIalpha (6650764); phosphatidylinositol 4-kinase B: fwd (6638676).
Step 2: 1-Phosphatidyl-1D-myo-inositol 4-phosphate => 1-Phosphatidyl-D-myo-inositol 4,5-bisphosphate. ATP + 1-Phosphatidyl-1D-myo-inositol 4-phosphate <=> ADP + 1-Phosphatidyl-D-myo-inositol 4,5-bisphosphate (R03469, EC 2.7.1.68). Catalysed by 1-phosphatidylinositol-4-phosphate 5-kinase: PIP5K59B (6638185), sktl (6652267).
Step 3: 1-Phosphatidyl-D-myo-inositol 4,5-bisphosphate => D-myo-Inositol 1,4,5-trisphosphate. 1-Phosphatidyl-D-myo-inositol 4,5-bisphosphate + H2O <=> D-myo-Inositol 1,4,5-trisphosphate + 1,2-Diacyl-sn-glycerol (R03435, EC 3.1.4.11). Catalysed by phosphatidylinositol phospholipase C, gamma-1: sl (6648777); phosphatidylinositol phospholipase C, beta: Plc21C (6641658), norpA (6653150).
Step 4: D-myo-Inositol 1,4,5-trisphosphate => 1D-myo-Inositol 1,3,4,5-tetrakisphosphate. ATP + D-myo-Inositol 1,4,5-trisphosphate <=> ADP + 1D-myo-Inositol 1,3,4,5-tetrakisphosphate (R03433, EC 2.7.1.127). Catalysed by 1D-myo-inositol-triphosphate 3-kinase: IP3K2 (6641318), IP3K1 (6644178).

Inositol phosphate metabolism, Ins(1,3,4,5)P4 => Ins(1,3,4)P3 => myo-inositol (module M00131, complete in this genome):
Step 1: 1D-myo-Inositol 1,3,4,5-tetrakisphosphate => 1D-myo-Inositol 1,3,4-trisphosphate. 1D-myo-Inositol 1,3,4,5-tetrakisphosphate + H2O <=> 1D-myo-Inositol 1,3,4-trisphosphate + Orthophosphate (R03430, EC 3.1.3.56). Catalysed by inositol polyphosphate 5-phosphatase INPP5A: 5PtaseI (26529127); inositol polyphosphate 5-phosphatase INPP5J/K: 26529968.
Step 2: 1D-myo-Inositol 1,3,4-trisphosphate => D-myo-Inositol 3,4-bisphosphate. 1D-myo-Inositol 1,3,4-trisphosphate + H2O <=> D-myo-Inositol 3,4-bisphosphate + Orthophosphate (R03427, EC 3.1.3.57). Catalysed by inositol polyphosphate 1-phosphatase: Ipp (6649474).
Step 3: D-myo-Inositol 3,4-bisphosphate => 1D-myo-Inositol 3-phosphate. D-myo-Inositol 3,4-bisphosphate + H2O <=> 1D-myo-Inositol 3-phosphate + Orthophosphate (R04372, EC 3.1.3.66). Catalysed by inositol polyphosphate-4-phosphatase: 6649348.
Step 4: 1D-myo-Inositol 3-phosphate => myo-Inositol. 1D-myo-Inositol 3-phosphate + H2O <=> myo-Inositol + Orthophosphate (R01187, EC 3.1.3.25). Catalysed by myo-inositol-1(or 4)-monophosphatase: 6639368, 6645774, 6646497, 6646498, 6646499.

Inositol phosphate metabolism, Ins(1,3,4)P3 => phytate (module M00132, partly present):
Step 1: 1D-myo-Inositol 1,3,4-trisphosphate => 1D-myo-Inositol 1,3,4,6-tetrakisphosphate. Reaction R03429. No gene is listed for this step.
Step 2: 1D-myo-Inositol 1,3,4,6-tetrakisphosphate => 1D-myo-Inositol 1,3,4,5,6-pentakisphosphate. ATP + 1D-myo-Inositol 1,3,4,6-tetrakisphosphate <=> ADP + 1D-myo-Inositol 1,3,4,5,6-pentakisphosphate (R03478, EC 2.7.1.140). Catalysed by inositol-polyphosphate multikinase: Ipk2 (6644172).
Step 3: 1D-myo-Inositol 1,3,4,5,6-pentakisphosphate => Phytic acid. Phytic acid + ADP <=> 1D-myo-Inositol 1,3,4,5,6-pentakisphosphate + ATP (R05202, EC 2.7.1.158). Catalysed by inositol-pentakisphosphate 2-kinase: Ipk1 (6652272).

Further reactions:
  1-Phosphatidyl-D-myo-inositol => Inositol 1-phosphate. 1-Phosphatidyl-D-myo-inositol + H2O <=> Inositol 1-phosphate + 1,2-Diacyl-sn-glycerol (R03332, EC 3.1.4.11). Catalysed by phosphatidylinositol phospholipase C, gamma-1: sl; phosphatidylinositol phospholipase C, beta: Plc21C, norpA.
  Inositol 1-phosphate => myo-Inositol. Inositol 1-phosphate + H2O <=> myo-Inositol + Orthophosphate (R01185, EC 3.1.3.25). Catalysed by myo-inositol-1(or 4)-monophosphatase: 6639368, 6645774, 6646497, 6646498, 6646499.
  3-Oxopropanoate => Acetyl-CoA. 3-Oxopropanoate + CoA + NAD+ <=> Acetyl-CoA + CO2 + NADH + H+ (R00705, EC 1.2.1.18, 1.2.1.27). Catalysed by malonate-semialdehyde dehydrogenase (acetylating) / methylmalonate-semialdehyde dehydrogenase: 6649008.
  3-Oxopropanoate => Acetyl-CoA. 3-Oxopropanoate + CoA + NADP+ <=> Acetyl-CoA + CO2 + NADPH + H+ (R00706, EC 1.2.1.18). Catalysed by malonate-semialdehyde dehydrogenase (acetylating) / methylmalonate-semialdehyde dehydrogenase: 6649008.
  Glycerone phosphate => D-Glyceraldehyde 3-phosphate. D-Glyceraldehyde 3-phosphate <=> Glycerone phosphate (R01015, EC 5.3.1.1). Catalysed by triosephosphate isomerase (TIM): Tpi (6650144).
  myo-Inositol => D-Glucuronate. myo-Inositol + Oxygen <=> D-Glucuronate + H2O (R01184, EC 1.13.99.1). Catalysed by inositol oxygenase: 6645210, 6645212.
  myo-Inositol => 1-Phosphatidyl-D-myo-inositol. CDP-diacylglycerol + myo-Inositol <=> CMP + 1-Phosphatidyl-D-myo-inositol (R01802, EC 2.7.8.11). Catalysed by CDP-diacylglycerol--inositol 3-phosphatidyltransferase: Pis (6652969).
  1-Phosphatidyl-D-myo-inositol => 1-Phosphatidyl-1D-myo-inositol 3-phosphate. ATP + 1-Phosphatidyl-D-myo-inositol <=> ADP + 1-Phosphatidyl-1D-myo-inositol 3-phosphate (R03362, EC 2.7.1.137). Catalysed by phosphatidylinositol 3-kinase: Pi3K59F (6652137).
  1-Phosphatidyl-1D-myo-inositol 3-phosphate => 1-Phosphatidyl-D-myo-inositol. 1-Phosphatidyl-1D-myo-inositol 3-phosphate + H2O <=> 1-Phosphatidyl-D-myo-inositol + Orthophosphate (R03363, EC 3.1.3.67). Catalysed by phosphatidylinositol-3,4,5-trisphosphate 3-phosphatase and dual-specificity protein phosphatase PTEN: Pten (6642648).
  Phosphatidylinositol-3,4,5-trisphosphate => 1-Phosphatidyl-D-myo-inositol 4,5-bisphosphate. Phosphatidylinositol-3,4,5-trisphosphate + H2O <=> 1-Phosphatidyl-D-myo-inositol 4,5-bisphosphate + Orthophosphate (R04513, EC 3.1.3.67). Catalysed by phosphatidylinositol-3,4,5-trisphosphate 3-phosphatase and dual-specificity protein phosphatase PTEN: Pten.
  1-Phosphatidyl-D-myo-inositol 4,5-bisphosphate => 1-Phosphatidyl-1D-myo-inositol 4-phosphate. 1-Phosphatidyl-D-myo-inositol 4,5-bisphosphate + H2O <=> 1-Phosphatidyl-1D-myo-inositol 4-phosphate + Orthophosphate (R04404, EC 3.1.3.36). Catalysed by inositol polyphosphate 5-phosphatase INPP5B/F: Ocrl (26530142); inositol polyphosphate 5-phosphatase INPP5E: INPP5E (26529588); synaptojanin: Synj (26530265).
  1-Phosphatidyl-1D-myo-inositol 3,4-bisphosphate => 1-Phosphatidyl-1D-myo-inositol 3-phosphate. 1-Phosphatidyl-1D-myo-inositol 3,4-bisphosphate + H2O <=> 1-Phosphatidyl-1D-myo-inositol 3-phosphate + Orthophosphate (R07299, EC 3.1.3.66). Catalysed by inositol polyphosphate-4-phosphatase: 6649348.
  1-Phosphatidyl-1D-myo-inositol 3-phosphate => 1-Phosphatidyl-1D-myo-inositol 3,5-bisphosphate. ATP + 1-Phosphatidyl-1D-myo-inositol 3-phosphate <=> ADP + 1-Phosphatidyl-1D-myo-inositol 3,5-bisphosphate (R05802, EC 2.7.1.150). Catalysed by 1-phosphatidylinositol-3-phosphate 5-kinase: fab1 (6652322).
  1-Phosphatidyl-1D-myo-inositol 3,5-bisphosphate => 1-Phosphatidyl-1D-myo-inositol 5-phosphate. 1-Phosphatidyl-1D-myo-inositol 3,5-bisphosphate + H2O <=> 1-Phosphatidyl-1D-myo-inositol 5-phosphate + Orthophosphate (R10928, EC 3.1.3.95). Catalysed by myotubularin-related protein 1/2: mtm (6642317); myotubularin-related protein 3/4: 6648998; myotubularin-related protein 6/7/8: Mtmr6 (6652372); myotubularin-related protein 14: EDTP (6652318).
  1-Phosphatidyl-1D-myo-inositol 5-phosphate => 1-Phosphatidyl-D-myo-inositol 4,5-bisphosphate. ATP + 1-Phosphatidyl-1D-myo-inositol 5-phosphate <=> ADP + 1-Phosphatidyl-D-myo-inositol 4,5-bisphosphate (R05803, EC 2.7.1.149). Catalysed by 1-phosphatidylinositol-5-phosphate 4-kinase: PIP4K (6651599).
  1-Phosphatidyl-D-myo-inositol 4,5-bisphosphate => Phosphatidylinositol-3,4,5-trisphosphate. ATP + 1-Phosphatidyl-D-myo-inositol 4,5-bisphosphate <=> ADP + Phosphatidylinositol-3,4,5-trisphosphate (R04545, EC 2.7.1.153). Catalysed by phosphatidylinositol-4,5-bisphosphate 3-kinase catalytic subunit alpha/beta/delta: Pi3K92E (6649394).
  Phosphatidylinositol-3,4,5-trisphosphate => 1-Phosphatidyl-1D-myo-inositol 3,4-bisphosphate. Phosphatidylinositol-3,4,5-trisphosphate + H2O <=> 1-Phosphatidyl-1D-myo-inositol 3,4-bisphosphate + Orthophosphate (R09827, EC 3.1.3.36). Catalysed by inositol polyphosphate 5-phosphatase INPP5B/F: Ocrl; inositol polyphosphate 5-phosphatase INPP5E: INPP5E; synaptojanin: Synj.
  1-Phosphatidyl-1D-myo-inositol 3,5-bisphosphate => 1-Phosphatidyl-1D-myo-inositol 3-phosphate. 1-Phosphatidyl-1D-myo-inositol 3,5-bisphosphate + H2O <=> 1-Phosphatidyl-1D-myo-inositol 3-phosphate + Orthophosphate (R12124, EC 3.1.3.-). Catalysed by phosphatidylinositol 3,5-bisphosphate 5-phosphatase: FIG4 (6641593).
  1-Phosphatidyl-1D-myo-inositol 4-phosphate => 1-Phosphatidyl-D-myo-inositol. 1-Phosphatidyl-1D-myo-inositol 4-phosphate + H2O <=> 1-Phosphatidyl-D-myo-inositol + Orthophosphate (R11680, EC 3.1.3.-). Catalysed by phosphatidylinositol 4-phosphatase: Sac1 (6643190); phosphatidylinositol 4-phosphatase: sp3 (6649656).
  D-myo-Inositol 1,4,5-trisphosphate => 1D-myo-Inositol 1,4-bisphosphate. D-myo-Inositol 1,4,5-trisphosphate + H2O <=> 1D-myo-Inositol 1,4-bisphosphate + Orthophosphate (R03394, EC 3.1.3.56). Catalysed by inositol polyphosphate 5-phosphatase INPP5A: 5PtaseI; inositol polyphosphate 5-phosphatase INPP5J/K: 26529968.
  1D-myo-Inositol 1,4-bisphosphate => myo-Inositol 4-phosphate. 1D-myo-Inositol 1,4-bisphosphate + H2O <=> myo-Inositol 4-phosphate + Orthophosphate (R03393, EC 3.1.3.57). Catalysed by inositol polyphosphate 1-phosphatase: Ipp.
  myo-Inositol 4-phosphate => myo-Inositol. myo-Inositol 4-phosphate + H2O <=> myo-Inositol + Orthophosphate (R01186, EC 3.1.3.25). Catalysed by myo-inositol-1(or 4)-monophosphatase: 6639368, 6645774, 6646497, 6646498, 6646499.
  D-myo-Inositol 1,4,5-trisphosphate => 1D-myo-Inositol 1,4,5,6-tetrakisphosphate. ATP + D-myo-Inositol 1,4,5-trisphosphate <=> ADP + 1D-myo-Inositol 1,4,5,6-tetrakisphosphate (R05800, EC 2.7.1.151). Catalysed by inositol-polyphosphate multikinase: Ipk2.
  1D-myo-Inositol 1,4,5,6-tetrakisphosphate => 1D-myo-Inositol 1,3,4,5,6-pentakisphosphate. ATP + 1D-myo-Inositol 1,4,5,6-tetrakisphosphate <=> ADP + 1D-myo-Inositol 1,3,4,5,6-pentakisphosphate (R05801, EC 2.7.1.151). Catalysed by inositol-polyphosphate multikinase: Ipk2.
  1D-myo-Inositol 1,3,4,5-tetrakisphosphate => D-myo-Inositol 1,4,5-trisphosphate. 1D-myo-Inositol 1,3,4,5-tetrakisphosphate + H2O <=> D-myo-Inositol 1,4,5-trisphosphate + Orthophosphate (R03434, EC 3.1.3.62). Catalysed by multiple inositol-polyphosphate phosphatase / 2,3-bisphosphoglycerate 3-phosphatase: Mipp1 (6639228), Mipp2 (6653080).
  Phytic acid => 1-Diphosinositol pentakisphosphate. ATP + Phytic acid <=> ADP + 1-Diphosinositol pentakisphosphate (R05799, EC 2.7.4.24). Catalysed by inositol-hexakisphosphate/diphosphoinositol-pentakisphosphate 1-kinase: l(1)G0196 (6649044).
  1-Diphosinositol pentakisphosphate => 1D-myo-Inositol 1,5-bis(diphosphate) 2,3,4,6-tetrakisphosphate. ATP + 1-Diphosinositol pentakisphosphate <=> ADP + 1D-myo-Inositol 1,5-bis(diphosphate) 2,3,4,6-tetrakisphosphate (R10548, EC 2.7.4.21). Catalysed by inositol-hexakisphosphate 5-kinase: Ip6k (6639632).
  Phytic acid => 5-PP-InsP5. ATP + Phytic acid <=> ADP + 5-PP-InsP5 (R09087, EC 2.7.4.21). Catalysed by inositol-hexakisphosphate 5-kinase: Ip6k.
  5-PP-InsP5 => 1D-myo-Inositol 1,5-bis(diphosphate) 2,3,4,6-tetrakisphosphate. ATP + 5-PP-InsP5 <=> ADP + 1D-myo-Inositol 1,5-bis(diphosphate) 2,3,4,6-tetrakisphosphate (R08964, EC 2.7.4.24). Catalysed by inositol-hexakisphosphate/diphosphoinositol-pentakisphosphate 1-kinase: l(1)G0196.

Modules complete in this genome:
  Inositol phosphate metabolism, PI=> PIP2 => Ins(1,4,5)P3 => Ins(1,3,4,5)P4 (M00130)
  Inositol phosphate metabolism, Ins(1,3,4,5)P4 => Ins(1,3,4)P3 => myo-inositol (M00131)
